Selenocysteinyl-tRNA(Sec) biosynthesis in Paracoccus jeotgali

Class: Aminoacyl-tRNA biosynthesis. Proteins placed by automatic annotation (unreviewed entries).

Sub-pathway: L-seryl-tRNA(Sec) from L-serine and tRNA(Sec)
Step 1 of 1: serine--tRNA ligase (EC 6.1.1.11). Genes: serS (CYR75_00645, A0A2K9MD93)
  tRNA(Sec) + L-serine + ATP = L-seryl-tRNA(Sec) + AMP + diphosphate + H(+) [RHEA:42580]
  tRNA(Ser) + L-serine + ATP = L-seryl-tRNA(Ser) + AMP + diphosphate + H(+) [RHEA:12292]

Sub-pathway: selenocysteinyl-tRNA(Sec) from L-seryl-tRNA(Sec) (bacterial route)
Step 1 of 1: L-seryl-tRNA(Sec) selenium transferase (EC 2.9.1.1). Genes: selA (CYR75_06305, A0A2K9ME97)
  L-seryl-tRNA(Sec) + selenophosphate + H(+) = L-selenocysteinyl-tRNA(Sec) + phosphate [RHEA:22728]
